Pentose and glucuronate interconversion in Flavobacterium akiainvivens

Class: Carbohydrate metabolism. Proteins placed by automatic annotation (unreviewed entries).

Member: mannonate dehydratase (EC 4.2.1.8). Genes: uxuA (AM493_05870, A0A0M8MC18)
  D-mannonate = 2-dehydro-3-deoxy-D-gluconate + H2O [RHEA:20097]
Member: glucuronate isomerase (EC 5.3.1.12). Genes: uxaC (AM493_06075, A0A0M8MHE3)
  aldehydo-D-galacturonate = keto-D-tagaturonate [RHEA:27702]
  D-glucuronate = D-fructuronate [RHEA:13049]
